MapMan bin: Protein modification > phosphorylation > TKL protein kinase superfamily > RLCK-IX receptor-like protein kinase families
Species: Amborella trichopoda
Database: MapMan bin assignment (PLAZA 5.0)
Identifier: 18.4.1.39
Parent bin: Protein modification > phosphorylation > TKL protein kinase superfamily
Child terms with annotated genes: Protein modification > phosphorylation > TKL protein kinase superfamily > RLCK-IX receptor-like protein kinase families > receptor-like protein kinase (RLCK-IXa) (2); Protein modification > phosphorylation > TKL protein kinase superfamily > RLCK-IX receptor-like protein kinase families > receptor-like protein kinase (RLCK-IXb) (6)

Protein modification > phosphorylation > TKL protein kinase superfamily > RLCK-IX receptor-like protein kinase families > receptor-like protein kinase (RLCK-IXa) (2):
- ATR0582G079
- ATR0706G019

Protein modification > phosphorylation > TKL protein kinase superfamily > RLCK-IX receptor-like protein kinase families > receptor-like protein kinase (RLCK-IXb) (6):
- ATR0051G005
- ATR0051G038
- ATR0057G046
- ATR0626G106
- ATR0680G035
- ATR0681G209
